# Salmonella enterica subsp. enterica serovar Typhimurium CVM 28321-a

Carbohydrate-active enzymes of this genome, by CAZy family (locus or protein name [GenBank protein]).
Taxonomy ID: 90371
Lineage: cellular organisms; Bacteria; Pseudomonadati; Pseudomonadota; Gammaproteobacteria; Enterobacterales; Enterobacteriaceae; Salmonella; Salmonella enterica; Salmonella enterica subsp. enterica
Glycoside Hydrolases (GH) in 56 proteins; GlycosylTransferases (GT) in 49 proteins; Carbohydrate Esterases (CE) in 3 proteins; Carbohydrate-Binding Modules (CBM) in 12 proteins

GH1 (2): HFS61_00735 [QQH29560.1]; HFS61_04420 (BglA) [QQH30253.1]
GH3 (2): HFS61_13915 (NagZ) [QQH31980.1]; HFS61_08375 (BglX) [QQH30975.1]
GH4 (2): HFS61_21630 (MelA) [QQH33377.1]; HFS61_13380 [QQH31884.1]
GH8 (1): HFS61_01565 (BcsZ) [QQH29715.1]
GH13 (4): HFS61_01310 [QQH29667.1]; HFS61_20860 (TreC) [QQH33231.1]; HFS61_12140 (TreY) [QQH31655.1]; HFS61_09730 (AmyA) [QQH31214.1]
GH18+CBM5 (1): HFS61_20030 [QQH33083.1]
GH19 (2): HFS61_09385 [QQH31154.1]; HFS61_10515 (fragment) [QQH31355.1]
GH19+CBM73 (1): HFS61_18945 [QQH32877.1]
GH23 (7): HFS61_20210 (SltY) [QQH33118.1]; HFS61_05300 (IagB) [QQH30418.1]; HFS61_10435 [QQH31341.1]; HFS61_10890 (EmtA) [QQH31424.1]; HFS61_06340 (MltF) [QQH30600.1]; HFS61_22030 [QQH33452.1]; HFS61_04105 (MltC) [QQH30192.1]
GH23+CBM50+CBM50 (1): HFS61_18810 (MltD) [QQH32856.1]
GH24 (5): HFS61_10340 [QQH31326.1]; HFS61_01625 (fragment) [QQH29726.1]; HFS61_18275 [QQH33905.1]; HFS61_14845 [QQH32146.1]; HFS61_25395 (fragment) [QQH34257.1]
GH30 (1): HFS61_20985 (SrfJ) [QQH33256.1]
GH31 (3): HFS61_23035 [QQH33633.1]; HFS61_19910 [QQH33062.1]; HFS61_00885 (YicI) [QQH29585.1]
GH33 (1): HFS61_13710 [QQH31942.1]
GH37 (2): HFS61_10905 [QQH33838.1]; HFS61_01635 (TreF) [QQH29728.1]
GH43 (1): HFS61_19370 [QQH32960.1]
GH73 (2): HFS61_01315 [QQH29668.1]; HFS61_14050 (FlgJ) [QQH32005.1]
GH77 (1): HFS61_02080 (MalQ) [QQH29812.1]
GH90 (1): HFS61_18170 [QQH32744.1]
GH102 (1): HFS61_04735 (MltA) [QQH30310.1]
GH103 (1): HFS61_05530 (MltB) [QQH30463.1]
GH105 (1): HFS61_09990 [QQH31261.1]
GH108 (1): HFS61_20040 [QQH33085.1]
GH127 (1): HFS61_01235 [QQH29652.1]
GH186 (2): HFS61_14210 (MdoG) [QQH32036.1]; HFS61_11820 [QQH31596.1]
GHnc (4): HFS61_25570 [QQH34284.1]; HFS61_00600 [QQH29535.1]; HFS61_24145 [QQH34191.1]; HFS61_13965 (YceG) [QQH31989.1]
GT1 (1): HFS61_05820 (IroB) [QQH30514.1]
GT2 (13): HFS61_01555 (BcsA) [QQH29713.1]; HFS61_08775 (RfbV) [QQH31051.1]; HFS61_16205 [QQH32388.1]; HFS61_07710 (ArnC) [QQH30852.1]; HFS61_16225 [QQH32392.1]; HFS61_14205 (MdoH) [QQH32035.1]; HFS61_08635 (WcaA) [QQH31025.1]; HFS61_08785 (RfbN) [QQH31053.1]; HFS61_17045 [QQH32537.1]; HFS61_01095 [QQH29624.1]; HFS61_22100 [QQH33465.1]; HFS61_08655 (WcaE) [QQH31028.1]; HFS61_18160 [QQH32742.1]
GT4 (9): HFS61_08645 (WcaC) [QQH31027.1]; HFS61_16220 [QQH32391.1]; HFS61_08710 (WcaL) [QQH31039.1]; HFS61_08780 [QQH31052.1]; HFS61_10500 [QQH31354.1]; HFS61_01020 [QQH29610.1]; HFS61_01060 [QQH29617.1]; HFS61_08680 (WcaI) [QQH31033.1]; HFS61_01035 (WaaB) [QQH29612.1]
GT5 (1): HFS61_01975 (GlgA) [QQH29792.1]
GT8 (2): HFS61_01040 (WaaO) [QQH29613.1]; HFS61_01045 (RfaJ) [QQH29614.1]
GT9 (3): HFS61_01015 (RfaQ) [QQH29609.1]; HFS61_01070 (RfaC) [QQH29619.1]; HFS61_01075 (RfaF) [QQH29620.1]
GT19 (1): HFS61_18965 (LpxB) [QQH32881.1]
GT20 (1): HFS61_09905 (OtsA) [QQH31245.1]
GT26 (1): HFS61_23475 (RffM) [QQH33706.1]
GT28 (1): HFS61_19475 (MurG) [QQH32980.1]
GT30 (1): HFS61_01010 (WaaA) [QQH29608.1]
GT35 (2): HFS61_01980 (GlgP) [QQH29793.1]; HFS61_02075 (MalP) [QQH29811.1]
GT51 (4): HFS61_06520 (PbpC) [QQH30635.1]; HFS61_03020 (MtgA) [QQH29989.1]; HFS61_02180 (MrcA) [QQH29832.1]; HFS61_19160 (MrcB) [QQH32919.1]
GT56 (1): HFS61_23485 [QQH33708.1]
GT73 (1): HFS61_01055 (WaaZ) [QQH29616.1]
GT83 (1): HFS61_07695 (ArnT) [QQH30849.1]
GT119 (2): HFS61_19480 (FtsW) [QQH32981.1]; HFS61_16635 (MrdB) [QQH32463.1]
GT120 (1): HFS61_23480 (WzyE) [QQH33707.1]
GT121 (1): HFS61_01065 (RfaL) [QQH29618.1]
GTnc (2): HFS61_16200 [QQH32387.1]; HFS61_22340 [QQH33507.1]
CE8 (1): HFS61_15885 [QQH32335.1]
CE9 (1): HFS61_16415 (NagA) [QQH32428.1]
CE11 (1): HFS61_19445 (LpxC) [QQH32974.1]
CBM34+GH13 (1): HFS61_17765 (MalZ) [QQH32671.1]
CBM48+GH13 (4): HFS61_12145 (GlgX) [QQH31656.1]; HFS61_01960 (GlgB) [QQH29789.1]; HFS61_01965 (GlgX) [QQH29790.1]; HFS61_12135 (TreZ) [QQH31654.1]
CBM50 (4): HFS61_05055 (NlpD) [QQH30372.1]; HFS61_04485 [QQH30266.1]; HFS61_10095 (MepM) [QQH31281.1]; HFS61_05715 (LysM) [QQH30493.1]